Vesicle trafficking > Golgi-ER retrograde trafficking > vesicle tethering > DSL1 tethering complex > component MAG2
Trochodendron aralioides, MapMan bin assignment (PLAZA 5.0)

Identifier: 22.2.3.2.1
Parent bin: Vesicle trafficking > Golgi-ER retrograde trafficking > vesicle tethering > DSL1 tethering complex

Genes assigned to this bin (5):
- TAR636G1728
- TAR371G0980
- TAR629G1237
- TAR629G0820
- TAR636G0110
